A KEGG organism pathway
Organism: Pseudoalteromonas issachenkonii (Prokaryotes > Bacteria > other Gammaproteobacteria > Pseudoalteromonas)
The steps and any description are KEGG's general ones. This genome's genes are matched to them by orthology.
Only part of this genome's gene assignments is listed here.

[Genes]
* PI2015_2273: Ribonuclease 3 [K03685; EC 3.1.26.3]
* PI2015_3347: Putative kinase [K07178; EC 2.7.11.1]
* PI2015_0393: Oligoribonuclease [K13288; EC 3.1.-.-]

This pathway is Ribosome biogenesis in eukaryotes - Pseudoalteromonas issachenkonii.
KEGG pathway pia03008
Class: Genetic Information Processing > Translation
